# Naphthalene degradation - Clostridium cellulosi
KEGG pathway ccel00626
Organism: Clostridium cellulosi (Prokaryotes > Bacteria > Clostridia > unclassified Oscillospiraceae)
Genes are placed on KEGG's reference pathway by orthology. The organism may not use every step.
Class: Metabolism > Xenobiotics biodegradation and metabolism

Reactions:
  1-Hydroxymethylnaphthalene => 1-Naphthaldehyde. 1-Hydroxymethylnaphthalene + NAD+ <=> 1-Naphthaldehyde + NADH + H+ (R06917, EC 1.1.1.1). Catalysed by acetaldehyde dehydrogenase / alcohol dehydrogenase: ADH2 (CCDG5_1611).
  (2-Naphthyl)methanol => 2-Naphthaldehyde. (2-Naphthyl)methanol + NAD+ <=> 2-Naphthaldehyde + NADH + H+ (R06927, EC 1.1.1.1). Catalysed by acetaldehyde dehydrogenase / alcohol dehydrogenase: ADH2.
